L-tyrosine biosynthesis in Mangrovibacter plantisponsor

Class: Amino-acid biosynthesis. Proteins placed by automatic annotation (unreviewed entries).

Sub-pathway: (4-hydroxyphenyl)pyruvate from prephenate (NAD(+) route)
Step 1 of 1: prephenate dehydrogenase (EC 1.3.1.12); chorismate mutase (EC 5.4.99.5). Genes: DES37_1019 (A0A317Q7V4)
  prephenate + NAD(+) = 3-(4-hydroxyphenyl)pyruvate + CO2 + NADH [RHEA:13869]
  chorismate = prephenate [RHEA:13897]
